CRISPR-Cas system in Teredinibacter turnerae T7901

Genome GCF_000023025.1 (Gammaproteobacteria); 12 of 46 orthologous groups present.

- Cas3, CRISPR-Cas type I system-associated endonuclease/helicase Cas3 (COG1203): TERTU_RS13795 (WP_015817777.1, 818 aa)
- Cmr4, CRISPR-Cas system type III CMR-effector complex subunit Cmr4, RAMP superfamily Cas7 group (COG1336): TERTU_RS19380 (WP_015817966.1, 298 aa)
- Cas2, CRISPR/Cas system-associated endoribonuclease Cas2 (COG1343): TERTU_RS13765 (WP_015819316.1, 97 aa)
- Cas10, CRISPR/Cas system-associated protein Cas10, large subunit of type III CRISPR-Cas systems, contains HD superfamily nuclease domain (COG1353): TERTU_RS19390 (WP_015819132.1, 601 aa)
- Cmr1, CRISPR-Cas system type III CMR-effector complex subunit Cmr1, RAMP superfamily Cas7 group (COG1367): TERTU_RS19395 (WP_015819721.1, 473 aa)
- Cas4, CRISPR/Cas system-associated exonuclease Cas4, RecB family (COG1468): TERTU_RS13775 (WP_015818476.1, 212 aa)
- Cas1, CRISPR-Cas system-associated integrase Cas1 (COG1518): TERTU_RS13770 (WP_015818069.1, 339 aa)
- Cmr6, CRISPR/Cas system CMR subunit Cmr6, Cas7 group, RAMP superfamily (COG1604): TERTU_RS19370 (WP_015817246.1, 360 aa)
- Cmr5, CRISPR-Cas system type III CMR-effector complex small subunit Cmr5 (COG3337): TERTU_RS19375 (WP_015817724.1, 133 aa)
- Cas7, CRISPR-Cas system type I effector complex subunit Cas7,  RAMP superfamily (COG3649): TERTU_RS13780 (WP_015817183.1, 280 aa)
- Cas8c, CRISPR-Cas system type I-C effector complex large subunit Cas8c (COG5941): TERTU_RS13785 (WP_015818588.1, 677 aa)
- Csx10gr5, CRISPR-Cas system type II-D effector complex subunit Csx10, RAMP superfamily Cas5 group (COG5950): TERTU_RS19385 (WP_015818380.1, 395 aa)
Not found in this genome: Csm5 (COG1332), Csm3 (COG1337), Csm2 (COG1421), Csx1 (COG1517), Csm4 (COG1567), Cas6 (COG1583), Cas5 (COG1688), Cmr3 (COG1769), Cas7 (COG1857), Cas3 (COG2254), Csa3 (COG3415), Cas9 (COG3513), Csm6 (COG4006), Cas4 (COG4343), Cas6a (COG5551), Cas10d (COG5930), Cas12a (COG5931), Cas3f (COG5932), Cas5f (COG5933), Cas6e (COG5934), Cas6f (COG5935), Cas7f (COG5936), Cas8a4 (COG5937), Cas8b1 (COG5938), Cas8b2 (COG5939), Cas8b3 (COG5940), Cas8e (COG5942), Cas8f (COG5943), Cas8g1 (COG5944), Csb1gr7 (COG5945), Csb5gr5 (COG5946), Csc1gr5 (COG5947), Csc2gr7 (COG5948), Cse2gr11 (COG5949)
